Lipoprotein biosynthesis (signal peptide cleavage) in Kribbella soli

Class: Protein modification. Proteins placed by automatic annotation (unreviewed entries).

Other members. Genes: lspA (E0H45_25625, A0A4R0H6P5)
